Organism: Homo sapiens

Predicted complexes listed under this subunit:
1. [this subunit], VSIR [hu.MAP3]
2. [this subunit], OPALIN [hu.MAP3]

Subunit: RTTN